Organism: Streptosporangium roseum DSM 43021. Proteins placed by automatic annotation (unreviewed entries).

Member: anhydro-N-acetylmuramic acid kinase (EC 2.7.1.170). Genes: anmK (Sros_5656, D2AR66)
  1,6-anhydro-N-acetyl-beta-muramate + ATP + H2O = N-acetyl-D-muramate 6-phosphate + ADP + H(+) [RHEA:24952]

Pathway: peptidoglycan recycling (cell wall biogenesis) in Streptosporangium roseum DSM 43021.
